Gut microbiome atlas model msp_1677: beta-Alanine metabolism
Organism: unclassified Clostridium (metagenomic species pangenome msp_1677)
4 reactions.
The model file names no subsystems; reactions are grouped by the subsystem or pathway that their identifiers have in BiGG, VMH, KEGG or MetaCyc, so a group may be only a fragment of its pathway.

1. L-Aspartate 1-carboxy-lyase, EC 4.1.1.11, 4.1.1.15
   L-Aspartate + H+ => CO2 + beta-Alanine  (cytosol)

2. 3-Aminopropanoate:2-oxoglutarate aminotransferase, EC 2.6.1.19, 2.6.1.55
   2-Oxoglutarate + beta-Alanine <=> L-Glutamate + 3-Oxopropanoate  (cytosol)

3. (R)-Pantoate:beta-alanine ligase (AMP-forming), EC 6.3.2.1
   ATP + beta-Alanine + Pantoate => PPi + AMP + PAN  (cytosol)

4. beta-Aminopropion aldehyde:NAD+ oxidoreductase, EC 1.2.1.3
   H2O + NAD + 3-Aminopropanal => NADH + 2 H+ + beta-Alanine  (cytosol)